Organism: Manihot esculenta
Source: MapMan bin assignment (MapMan store resource 540)

Genes assigned to this bin (1):
- LOC110611251 (mitochondrial import inner membrane translocase subunit TIM50)

MapMan bin: Protein modification > phosphorylation > protein aspartate phosphatase superfamily > FCP phosphatase families > subcluster G phosphatase
Identifier: 18.4.26.1.4
Parent bin: Protein modification > phosphorylation > protein aspartate phosphatase superfamily > FCP phosphatase families
